Organism: Hordeum vulgare
Source: MapMan bin assignment (PLAZA 5.0)

Genes assigned to this bin (1):
- Horvu_MOREX_1H01G487900

MapMan bin: Cell wall organisation > cutin and suberin > cutin polyester biosynthesis > cutin synthase (DCR)
Identifier: 21.9.5.3
Parent bin: Cell wall organisation > cutin and suberin > cutin polyester biosynthesis
